Pathway: Tryptophan metabolism - Leptodesmis sichuanensis
KEGG pathway lsc00380
Organism: Leptodesmis sichuanensis (Prokaryotes > Bacteria > Cyanobacteriota > Leptodesmis)
Genes are placed on KEGG's reference pathway by orthology. The organism may not use every step.
Class: Metabolism > Amino acid metabolism

[Reactions]
3-Hydroxyanthranilate => Cinnavalininate. 2 3-Hydroxyanthranilate + 4 Oxygen <=> Cinnavalininate + 2 Superoxide + 2 Hydrogen peroxide + 2 H+ (R02670, EC 1.11.1.21). Catalysed by catalase-peroxidase: katG (KIK02_10875).
Indole-3-acetaldehyde => Indole-3-acetate. Indole-3-acetaldehyde + NAD+ + H2O <=> Indole-3-acetate + NADH + H+ (R02678, EC 1.2.1.3). Catalysed by aldehyde dehydrogenase (NAD+): KIK02_04275.
(Indol-3-yl)acetamide => Indole-3-acetate. (Indol-3-yl)acetamide + H2O <=> Indole-3-acetate + Ammonia (R03096, EC 3.5.1.4). Catalysed by amidase: KIK02_13460.
2-Oxoadipate => Glutaryl-CoA. 2-Oxoadipate + CoA + NAD+ <=> Glutaryl-CoA + CO2 + NADH + H+ (R01933, EC 1.2.1.-). Catalysed by dihydrolipoyl dehydrogenase: lpdA (KIK02_14440).
Acetoacetyl-CoA => Acetyl-CoA. 2 Acetyl-CoA <=> CoA + Acetoacetyl-CoA (R00238, EC 2.3.1.9). Catalysed by acetyl-CoA C-acetyltransferase: KIK02_01395.
5-Hydroxyindoleacetaldehyde => 5-Hydroxyindoleacetate. 5-Hydroxyindoleacetaldehyde + NAD+ + H2O <=> 5-Hydroxyindoleacetate + H+ + NADH (R04903, EC 1.2.1.3). Catalysed by aldehyde dehydrogenase (NAD+): KIK02_04275.
